# Solute transport > channels > AMT family > ammonium transporter (AMT1)

Organism: Elaeis guineensis
Source: MapMan bin assignment (PLAZA 5.0)

Genes assigned to this bin (3):
- p5.00_sc00071_p0039
- p5.00_sc00004_p0006
- p5.00_sc00083_p0043

Identifier: 24.3.4.1
Parent bin: Solute transport > channels > AMT family
